EMBL GEMs Acinetobacter rudis DSM 24031: Nitrogen metabolism
Organism: Acinetobacter rudis DSM 24031
5 reactions and 2 genes.
The model file names no subsystems; reactions are grouped by the subsystem or pathway that their identifiers have in BiGG, VMH, KEGG or MetaCyc, so a group may be only a fragment of its pathway.

reaction | equation | compartment | EC | gene rule | PMID
4-(2-Aminoethyl)-1,2-benzenediol:oxygen oxidoreductase(deaminating)(flavin-containing) | Dopamine + H2O + O2 -> 3,4-Dihydroxyphenylacetaldehyde + Hydrogen peroxide + Ammonium | periplasm | 1.4.99.4 | WP_016655086.1 | -
Nitric oxide dioxygenase | NADH + 2 Nitric oxide + 2 O2 -> H+ + NAD+ + 2 Nitrate | cytosol | 1.14.12.17 | WP_040331029.1 | -
Nitric oxide dioxygenase | NADPH + 2 Nitric oxide + 2 O2 -> H+ + NADP+ + 2 Nitrate | cytosol | 1.14.12.17 | WP_040331029.1 | -
Phenethylamine oxidase | H2O + O2 + Phenethylamine -> Hydrogen peroxide + Ammonium + Phenylacetaldehyde | periplasm | 1.4.3.6 | WP_016655086.1 | -
Tyramine:oxygen oxidoreductase(deaminating)(flavin-containing) (periplasm) | H2O + O2 + Tyramine -> 4-Hydroxyphenylacetaldehyde + Hydrogen peroxide + Ammonium | periplasm | 1.4.99.4 | WP_016655086.1 | -

Genes: WP_016655086.1, WP_040331029.1